Organism: Oryza minuta

Inferred computationally, by protein orthology, from the curated rice pathway; names of forms and residue numbers follow that pathway's proteins.

Steps:

(1) homogalacturonan + UDP-xyl => xylogalacturonan + UDP
homogalacturonan + UDP-Xyl -> xylogalacturonan + UDP
Takes place in: Golgi lumen
Catalyst: xylosyltransferase, UDP-xylosyltransferase activity
Where:
  UDP-Xyl = UDP-alpha-D-xylose(2-)
  xylosyltransferase = any of Homologues of XGD like (LOC_Os06g46700), Homologues of XGD like (LOC_Os07g09050)
  Homologues of XGD like (LOC_Os06g46700) = any of MiLcomp129663_c0_seq1, MiLcomp124774_c0_seq1, MiLcomp129663_c0_seq2
  Homologues of XGD like (LOC_Os07g09050) = any of MiLcomp138773_c0_seq3, MiLcomp138773_c0_seq2, MiLcomp138773_c0_seq1

Genes (6): MiLcomp124774_c0_seq1, MiLcomp129663_c0_seq1, MiLcomp129663_c0_seq2, MiLcomp138773_c0_seq1, MiLcomp138773_c0_seq2, MiLcomp138773_c0_seq3

These steps make up the pathway: Xylogalacturonan biosynthesis
Plant Reactome R-OMI-5655010; GO: xylogalacturonan metabolic process (GO:0010398)

Part of: Carbohydrate metabolism